7,8-dihydroneopterin triphosphate biosynthesis in Aspergillus brasiliensis CBS 101740

Class: Cofactor biosynthesis. Proteins placed by automatic annotation (unreviewed entries).

Other members. Genes: ASPBRDRAFT_131124 (A0A1L9UCP5)
